Organism: Geotalea daltonii FRC-32. Proteins placed by automatic annotation (unreviewed entries).

Member: tRNA-guanosine(34) preQ1 transglycosylase (EC 2.4.2.29). Genes: tgt (Geob_3451, B9M5N5), tgt (Geob_1881, B9M7F0)
  7-aminomethyl-7-carbaguanine + guanosine(34) in tRNA = 7-aminomethyl-7-carbaguanosine(34) in tRNA + guanine [RHEA:24104]
Member: epoxyqueuosine reductase (EC 1.17.99.6). Genes: queH (Geob_2319, B9LZC0)
  epoxyqueuosine(34) in tRNA + AH2 = queuosine(34) in tRNA + A + H2O [RHEA:32159]

Pathway: tRNA-queuosine biosynthesis (trna modification) in Geotalea daltonii FRC-32.
